One subsystem of EMBL GEMs Herbaspirillum frisingense AA6, a genome-scale metabolic model of Herbaspirillum frisingense AA6: 143 reactions and 127 genes.
The model file names no subsystems; reactions are grouped by the subsystem or pathway that their identifiers have in BiGG, VMH, KEGG or MetaCyc, so a group may be only a fragment of its pathway.

- Chorismate + L-Glutamine -> 4-amino-4-deoxychorismate + L-Glutamate in the cytosol. 4-amino-4-deoxychorismate synthase (EC 2.6.1.85), encoded by WP_079218872.1.
- 4-amino-4-deoxychorismate -> 4-Aminobenzoate + H+ + Pyruvate in the cytosol. 4-aminobenzoate synthase (EC 4.1.3.38), encoded by WP_079214755.1 or WP_079218872.1.
- 4-Aminobenzoate + 6-hydroxymethyl-dihydropterin pyrophosphate -> Dihydropteroate + Diphosphate in the cytosol. Dihydropteroate synthase (EC 2.5.1.15), encoded by WP_079215859.1.
- ATP + Dihydropteroate + L-Glutamate -> ADP + 7,8-Dihydrofolate + H+ + Phosphate in the cytosol. Dihydrofolate synthase (EC 6.3.2.17), encoded by WP_079215706.1.
- 7,8-Dihydrofolate + H+ + Nicotinamide adenine dinucleotide phosphate - reduced <-> Nicotinamide adenine dinucleotide phosphate + 5,6,7,8-Tetrahydrofolate in the cytosol. Dihydrofolate reductase (EC 1.5.1.3), encoded by WP_079218720.1.
- Glyceraldehyde 3-phosphate + H+ + Pyruvate -> CO2 + 1-deoxy-D-xylulose 5-phosphate in the cytosol. 1-deoxy-D-xylulose 5-phosphate synthase (EC 2.2.1.7), encoded by WP_079218311.1.
- 1-deoxy-D-xylulose 5-phosphate + H+ + Nicotinamide adenine dinucleotide phosphate - reduced -> 2-C-methyl-D-erythritol 4-phosphate + Nicotinamide adenine dinucleotide phosphate in the cytosol. 1-deoxy-D-xylulose reductoisomerase (EC 1.1.1.267), encoded by WP_079215125.1.
- 2-C-methyl-D-erythritol 4-phosphate + CTP + H+ -> 4-(cytidine 5'-diphospho)-2-C-methyl-D-erythritol + Diphosphate in the cytosol. 2-C-methyl-D-erythritol 4-phosphate cytidylyltransferase (EC 2.7.7.60), encoded by WP_079219029.1.
- 4-(cytidine 5'-diphospho)-2-C-methyl-D-erythritol + ATP -> 2-phospho-4-(cytidine 5'-diphospho)-2-C-methyl-D-erythritol + ADP + H+ in the cytosol. 4-(cytidine 5'-diphospho)-2-C-methyl-D-erythritol kinase (EC 2.7.1.148), encoded by WP_079218224.1.
- 2-phospho-4-(cytidine 5'-diphospho)-2-C-methyl-D-erythritol -> 2-C-methyl-D-erythritol 2,4-cyclodiphosphate + CMP in the cytosol. 2-C-methyl-D-erythritol 2,4-cyclodiphosphate synthase (EC 4.6.1.12), encoded by WP_079214435.1.
- 2-C-methyl-D-erythritol 2,4-cyclodiphosphate + Nicotinamide adenine dinucleotide - reduced -> 1-hydroxy-2-methyl-2-(E)-butenyl 4-diphosphate + H2O + Nicotinamide adenine dinucleotide in the cytosol. 2C-methyl-D-erythritol 2,4 cyclodiphosphate dehydratase, encoded by WP_079214499.1 or WP_079219059.1.
- H+ + 1-hydroxy-2-methyl-2-(E)-butenyl 4-diphosphate + Nicotinamide adenine dinucleotide - reduced -> Dimethylallyl diphosphate + H2O + Nicotinamide adenine dinucleotide in the cytosol. 1-hydroxy-2-methyl-2-(E)-butenyl 4-diphosphate reductase (dmpp) (EC 1.17.1.2), encoded by WP_079216178.1 or WP_079218484.1.
- Dimethylallyl diphosphate + Isopentenyl diphosphate -> Geranyl diphosphate + Diphosphate in the cytosol. Dimethylallyltranstransferase (EC 2.5.1.1), encoded by WP_079218310.1.
- Geranyl diphosphate + Isopentenyl diphosphate -> Farnesyl diphosphate + Diphosphate in the cytosol. Geranyltranstransferase (EC 2.5.1.10), encoded by WP_079214765.1 or WP_079218310.1.
- Farnesyl diphosphate + H2O + Protoheme -> Heme O + Diphosphate in the cytosol. Heme O synthase (EC 2.5.1.-), encoded by WP_079218070.1.
- Farnesyl diphosphate + 5 Isopentenyl diphosphate -> All-trans-Octaprenyl diphosphate + 5 Diphosphate in the cytosol. Octaprenyl pyrophosphate synthase (EC 2.5.1.90), encoded by WP_079217075.1.
- 1,4-Dihydroxy-2-naphthoate + All-trans-Octaprenyl diphosphate -> 2-Demethylmenaquinone 8 + CO2 + H+ + Diphosphate in the cytosol. 1,4-dihydroxy-2-naphthoate octaprenyltransferase, no gene assigned.
- 2-Demethylmenaquinone 8 + S-Adenosyl-L-methionine -> S-Adenosyl-L-homocysteine + H+ + Menaquinone 8 in the cytosol. S-adenosylmethione:2-demethylmenaquinone methyltransferase, encoded by WP_079215189.1 or WP_079218239.1.
- L-Aspartate + Menaquinone 8 -> H+ + Iminoaspartate + Menaquinol 8 in the cytosol. L-aspartate oxidase, encoded by WP_079215074.1.
- Dihydroxyacetone phosphate + Iminoaspartate -> 2 H2O + Phosphate + Quinolinate in the cytosol. Quinolinate synthase (EC 2.5.1.72), encoded by WP_079215082.1.
- 2 H+ + 5-Phospho-alpha-D-ribose 1-diphosphate + Quinolinate -> CO2 + Nicotinate D-ribonucleotide + Diphosphate in the cytosol. Nicotinate-nucleotide diphosphorylase (carboxylating) (EC 2.4.2.19), encoded by WP_079215081.1.
- 4-Hydroxybenzoate + All-trans-Octaprenyl diphosphate -> 3-Octaprenyl-4-hydroxybenzoate + Diphosphate in the cytosol. Hydroxybenzoate octaprenyltransferase (EC 2.5.1.39), encoded by WP_079218337.1.
- 3-Octaprenyl-4-hydroxybenzoate + H+ -> 2-Octaprenylphenol + CO2 in the cytosol. Octaprenyl-hydroxybenzoate decarboxylase (EC 4.1.1.98), encoded by WP_079218186.1 or WP_079218575.1 or (WP_079218186.1 and WP_079218575.1).
- 2-Octaprenylphenol + 0.5 O2 -> 2-Octaprenyl-6-hydroxyphenol in the cytosol. 2-Octaprenylphenol hydroxylase, encoded by WP_079218242.1.
- Farnesyl diphosphate + 8 Isopentenyl diphosphate -> 8 Diphosphate + Undecaprenyl diphosphate in the cytosol. Undecaprenyl diphosphate synthase (EC 2.5.1, 2.5.1.31, 2.5.1.), encoded by WP_079215127.1.
- H+ + 1-hydroxy-2-methyl-2-(E)-butenyl 4-diphosphate + Nicotinamide adenine dinucleotide - reduced -> H2O + Isopentenyl diphosphate + Nicotinamide adenine dinucleotide in the cytosol. 1-hydroxy-2-methyl-2-(E)-butenyl 4-diphosphate reductase (ipdp) (EC 1.17.1.2), encoded by WP_079216178.1 or WP_079218484.1.
- 1-deoxy-D-xylulose 5-phosphate + Nicotinamide adenine dinucleotide + O-Phospho-4-hydroxy-L-threonine -> CO2 + H+ + 2 H2O + Nicotinamide adenine dinucleotide - reduced + Pyridoxine 5'-phosphate + Phosphate in the cytosol. Pyridoxine 5'-phosphate synthase, encoded by WP_079217789.1 or (WP_079216712.1 and WP_079219123.1).
- O2 + Pyridoxine 5'-phosphate -> Hydrogen peroxide + Pyridoxal 5'-phosphate in the cytosol. Pyridoxine 5'-phosphate oxidase (EC 1.4.3.5), encoded by WP_079215054.1 or WP_079216737.1.
- D-Alanine + Pyridoxal 5'-phosphate -> Pyridoxamine 5'-phosphate + Pyruvate in the cytosol. D-alanine transaminase, encoded by WP_079216093.1.
- H2O + Pyridoxamine 5'-phosphate -> Phosphate + Pyridoxamine in the cytosol. Hypothetical enyme (EC 3.1.3.74), no gene assigned.
- H2O + O2 + Pyridoxamine 5'-phosphate -> Hydrogen peroxide + Ammonium + Pyridoxal 5'-phosphate in the cytosol. Pyridoxamine 5'-phosphate oxidase (EC 1.4.3.5), encoded by WP_079215054.1 or WP_079216737.1.
- L-Alanine + Pyridoxal 5'-phosphate -> Pyridoxamine 5'-phosphate + Pyruvate in the cytosol. Alanine transaminase, encoded by WP_079216093.1.
- ATP + L-Cysteine + 1-deoxy-D-xylulose 5-phosphate + L-Tyrosine -> 4-Methyl-5-(2-phosphoethyl)-thiazole + L-Alanine + AMP + CO2 + H+ + H2O + Diphosphate + 4-Hydroxy-benzyl alcohol in the cytosol. Thiazole phosphate synthesis, encoded by WP_079218817.1.
- 2-Methyl-4-amino-5-hydroxymethylpyrimidine diphosphate + 4-Methyl-5-(2-phosphoethyl)-thiazole + H+ -> Diphosphate + Thiamin monophosphate in the cytosol. Thiamine-phosphate diphosphorylase (EC 2.5.1.3), encoded by WP_079217015.1.
- ATP + Thiamin monophosphate -> ADP + Thiamine diphosphate in the cytosol. Thiamine-phosphate kinase (EC 2.7.4.16), encoded by WP_079214917.1 or WP_079218817.1.
- H2O + Thiamine diphosphate -> H+ + Phosphate + Thiamin monophosphate in the cytosol. Thiamin pyrophosphatase (EC 3.6.1.15), encoded by WP_079216724.1.
- ATP + Dehydroglycine + 1-deoxy-D-xylulose 5-phosphate + H+ + IscS with bound sulfur + Nicotinamide adenine dinucleotide phosphate - reduced -> 4-Methyl-5-(2-phosphoethyl)-thiazole + AMP + CO2 + 2 H2O + IscS sulfur acceptor protein + Nicotinamide adenine dinucleotide phosphate + Diphosphate in the cytosol. Thiazole phosphate synthesis, no gene assigned.
- L-Cysteine + IscS sulfur acceptor protein -> L-Alanine + IscS with bound sulfur in the cytosol. ISC Cysteine desulfuration, encoded by WP_079215607.1.
- [2Fe-1S] desulfurated iron-sulfur cluster + IscS with bound sulfur + IscU scaffold protein -> 4 H+ + IscS sulfur acceptor protein + IscU with bound [2Fe-2S] cluster in the cytosol. ISC [2Fe-2S] regeneration, encoded by WP_079215606.1 and WP_079215607.1.
- Flavin adenine dinucleotide reduced + 2 Fe2+ + 2 IscS with bound sulfur + IscU with bound [2Fe-2S] cluster -> Flavin adenine dinucleotide oxidized + 6 H+ + 2 IscS sulfur acceptor protein + IscU with two bound [2Fe-2S] clusters in the cytosol. ISC [2Fe-2S] Synthesis II, encoded by WP_079215606.1 and WP_079215607.1 and WP_079217219.1.
- Flavin adenine dinucleotide reduced + 2 H+ + IscU with two bound [2Fe-2S] clusters -> Flavin adenine dinucleotide oxidized + IscU with bound [4Fe-4S] cluster in the cytosol. ISC [4Fe-4S] Reduction, encoded by WP_079215606.1.
- 4 H+ + IscU with bound [4Fe-4S] cluster -> [4Fe-4S] iron-sulfur cluster + IscU scaffold protein in the cytosol. ISC [4Fe-4S] Transfer, encoded by WP_079215605.1 and WP_079215606.1.
- [4Fe-4S] iron-sulfur cluster + 2 S-Adenosyl-L-methionine + H+ + Nicotinamide adenine dinucleotide + Octanoate (protein bound) -> [2Fe-2S] iron-sulfur cluster + 2 5'-Deoxyadenosine + 2 Fe2+ + Lipoate (protein bound) + 2 L-Methionine + Nicotinamide adenine dinucleotide - reduced in the cytosol. Lipoate synthase, encoded by WP_079217446.1.
- [2Fe-2S] iron-sulfur cluster + S-Adenosyl-L-methionine + Dethiobiotin -> [2Fe-1S] desulfurated iron-sulfur cluster + Biotin + 5'-Deoxyadenosine + H+ + L-Methionine in the cytosol. Biotin synthase, encoded by WP_079214912.1.
- Dethiobiotin + 2 Sulfur <-> Biotin + Hydrogen sulfide in the cytosol. Biotin synthase (EC 2.8.1.6), no gene assigned.
- 5'-Deoxyadenosine + H2O -> 5'-deoxyribose + Adenine in the cytosol. 5'-deoxyadenosine nuclosidase, no gene assigned.
- Fe2+ + Protoporphyrin -> 2 H+ + Protoheme in the cytosol. Ferrochelatase (EC 4.99.1.1), encoded by WP_079216816.1.
- Fe2+ + Sirohydrochlorin -> 3 H+ + Siroheme in the cytosol. Sirohydrochlorin ferrochelatase (EC 4.99.1.4), encoded by WP_079215564.1.
- 4 H+ + IscU with bound [2Fe-2S] cluster -> [2Fe-2S] iron-sulfur cluster + IscU scaffold protein in the cytosol. ISC [2Fe-2S] Transfer, encoded by WP_079215605.1 and WP_079215606.1.
- IscS with bound sulfur + MoaD Protein with bound AMP + Nicotinamide adenine dinucleotide - reduced -> AMP + IscS sulfur acceptor protein + MoaD Protein with thiocarboxylate + Nicotinamide adenine dinucleotide in the cytosol. MoaD sulfuration (nadh, assumed), encoded by WP_079215202.1 and WP_079215607.1.
- Cyclic pyranopterin monophosphate + Cu2+ + 2 MoaD Protein with thiocarboxylate -> 5 H+ + 2 MoaD Protein with carboxylate + Molybdopterin in the cytosol. Molybdopterin synthase, encoded by WP_079215199.1 and WP_079215202.1.
- ATP + H+ + MoaD Protein with carboxylate -> MoaD Protein with bound AMP + Diphosphate in the cytosol. Molybdopterin synthase sulfurylase, encoded by WP_079217237.1.
- ATP + H+ + Molybdopterin -> Adenylated molybdopterin + Diphosphate in the cytosol. Molybdopterin adenylyltransferase (EC 2.7.7.75), encoded by WP_079214277.1 or WP_079215421.1.
- Molybdenum cofactor + Adenylated molybdopterin -> AMP + Bis-molybdenum cofactor + Cu2+ in the cytosol. Bis-molybdenum cofactor synthase, encoded by WP_079215392.1.
- Bis-molybdenum cofactor + GTP + H+ -> Bis-molybdopterin mono-guanine dinucleotide + Diphosphate in the cytosol. Bis-molybdopterin guanine dinucleotide synthase (single GDP), encoded by WP_079215391.1.
- Bis-molybdopterin mono-guanine dinucleotide + GTP + H+ -> Bis-molybdopterin guanine dinucleotide + Diphosphate in the cytosol. Bis-molybdopterin guanine dinucleotide synthase, encoded by WP_079215391.1.
- 2 H+ + Molybdate + Adenylated molybdopterin -> AMP + Cu2+ + H2O + Molybdenum cofactor in the cytosol. Molybdenum cofactor synthase, encoded by WP_079215392.1.
- ATP + L-Cysteine + L-Glutamate -> ADP + Gamma-L-Glutamyl-L-cysteine + H+ + Phosphate in the cytosol. Gamma-glutamylcysteine synthetase (EC 6.3.2.2), encoded by WP_079215794.1.
- ATP + Gamma-L-Glutamyl-L-cysteine + Glycine -> ADP + Reduced glutathione + H+ + Phosphate in the cytosol. Glutathione synthetase (EC 6.3.2.3), encoded by WP_079217299.1.
- Formaldehyde + Reduced glutathione <-> Hydroxymethylglutathione in the cytosol. Formaldehyde glutathione ligase (spontaneous) (EC 4.4.1.22), spontaneous (no gene).
- Hydroxymethylglutathione + Nicotinamide adenine dinucleotide <-> S-Formylglutathione + H+ + Nicotinamide adenine dinucleotide - reduced in the cytosol. Formaldehyde dehydrogenase (EC 1.1.1, 1.1.1.284), encoded by WP_079214942.1.
- S-Formylglutathione + H2O -> Formate + Reduced glutathione + H+ in the cytosol. S-Formylglutathione hydralase (EC 3.1.2.12), encoded by WP_079219044.1.
- Oxidized glutathione + H+ + Nicotinamide adenine dinucleotide phosphate - reduced <-> 2 Reduced glutathione + Nicotinamide adenine dinucleotide phosphate in the cytosol. Glutathione oxidoreductase (EC 1.8.1.7), encoded by WP_079215727.1.
- ATP + L-Glutamate + TRNA (Glu) -> AMP + L-Glutamyl-tRNA(Glu) + Diphosphate in the cytosol. Glutamyl-tRNA synthetase (EC 6.1.1.24), encoded by WP_079215529.1.
- L-Glutamyl-tRNA(Glu) + H+ + Nicotinamide adenine dinucleotide phosphate - reduced -> L-Glutamate 1-semialdehyde + Nicotinamide adenine dinucleotide phosphate + TRNA (Glu) in the cytosol. Glutamyl-tRNA reductase (EC 1.2.1.70), encoded by WP_079217974.1.
- L-Glutamate 1-semialdehyde <-> 5-Amino-4-oxopentanoate in the cytosol. Glutamate-1-semialdehyde aminotransferase (EC 5.4.3.8), encoded by WP_079219323.1.
- 2 5-Amino-4-oxopentanoate -> H+ + 2 H2O + Porphobilinogen in the cytosol. Porphobilinogen synthase (EC 4.2.1.24), encoded by WP_079217252.1.
- H2O + 4 Porphobilinogen -> Hydroxymethylbilane + 4 Ammonium in the cytosol. Hydroxymethylbilane synthase (EC 4.3.1.8), encoded by WP_079214524.1.
- Hydroxymethylbilane -> H2O + Uroporphyrinogen III in the cytosol. Uroporphyrinogen-III synthase (EC 4.2.1.75), encoded by WP_079214525.1.
- 2 S-Adenosyl-L-methionine + Uroporphyrinogen III -> 2 S-Adenosyl-L-homocysteine + Dihydrosirohydrochlorin + H+ in the cytosol. Uroporphyrinogen methyltransferase (EC 2.1.1.107), encoded by WP_079214526.1 or WP_079215564.1.
- Dihydrosirohydrochlorin + Nicotinamide adenine dinucleotide -> H+ + Nicotinamide adenine dinucleotide - reduced + Sirohydrochlorin in the cytosol. Sirohydrochlorin dehydrogenase (NAD) (EC 1.3.1.76), encoded by WP_079215564.1.
- 4 H+ + Uroporphyrinogen III -> 4 CO2 + Coproporphyrinogen III in the cytosol. Uroporphyrinogen decarboxylase (uroporphyrinogen III) (EC 4.1.1.37), encoded by WP_079219294.1.
- Coproporphyrinogen III + 2 H+ + O2 -> 2 CO2 + 2 H2O + Protoporphyrinogen IX in the cytosol. Coproporphyrinogen oxidase (O2 required) (EC 1.3.3.3), encoded by WP_079218609.1.
- 1.5 O2 + Protoporphyrinogen IX -> 3 H2O + Protoporphyrin in the cytosol. Protoporphyrinogen oxidase (aerobic) (EC 1.3.3.4), encoded by WP_079216838.1 or WP_079217971.1.
- 2 S-Adenosyl-L-methionine + Coproporphyrinogen III -> 2 CO2 + 2 5'-Deoxyadenosine + 2 L-Methionine + Protoporphyrinogen IX in the cytosol. Oxygen Independent coproporphyrinogen-III oxidase (EC 1.3.99.22), encoded by WP_079214223.1 or WP_079215168.1.
- L-Glutamate + 2-Oxo-3-hydroxy-4-phosphobutanoate <-> 2-Oxoglutarate + O-Phospho-4-hydroxy-L-threonine in the cytosol. O-Phospho-4-hydroxy-L-threonine:2-oxoglutarate aminotransferase (EC 2.6.1.52), encoded by WP_079218478.1.
- 2-Demethylmenaquinol 8 + S-Adenosyl-L-methionine -> S-Adenosyl-L-homocysteine + H+ + Menaquinol 8 in the cytosol. S-adenosylmethione:2-demthylmenaquinole methyltransferase (menaquinone 8) (EC 2.1.1.163), encoded by WP_079218239.1.
- 5-amino-1-(5-phospho-D-ribosyl)imidazole + H2O -> 4-Amino-2-methyl-5-phosphomethylpyrimidine + 2 Formate + 4 H+ in the cytosol. 4-amino-2-methyl-5-phosphomethylpyrimidine synthetase, encoded by WP_079217019.1.
- 4-Amino-2-methyl-5-phosphomethylpyrimidine + ATP -> 2-Methyl-4-amino-5-hydroxymethylpyrimidine diphosphate + ADP in the cytosol. Phosphomethylpyrimidine kinase (EC 2.7.4.7), encoded by WP_079217015.1 or WP_079217016.1.
- 2-Methyl-4-amino-5-hydroxymethylpyrimidine diphosphate + H2O -> 4-Amino-2-methyl-5-phosphomethylpyrimidine + H+ + Phosphate in the cytosol. 2-Methyl-4-amino-5-hydroxymethylpyrimidine diphosphatase, encoded by WP_079216724.1.
- 5-amino-1-(5-phospho-D-ribosyl)imidazole + H2O + Nicotinamide adenine dinucleotide -> 4-Amino-2-methyl-5-phosphomethylpyrimidine + 2 Formate + 3 H+ + Nicotinamide adenine dinucleotide - reduced in the cytosol. 4-amino-2-methyl-5-phosphomethylpyrimidine synthetase, encoded by WP_079217019.1.
- L-Aspartate + H+ -> Beta-Alanine + CO2 in the cytosol. Aspartate 1-decarboxylase (EC 4.1.1.15), encoded by WP_079216722.1 or WP_079219336.1.
- Beta-Alanine + ATP + (R)-Pantoate -> AMP + H+ + (R)-Pantothenate + Diphosphate in the cytosol. Pantothenate synthase (EC 6.3.2.1), encoded by WP_079215548.1.
- ATP + (R)-Pantothenate -> D-4'-Phosphopantothenate + ADP + H+ in the cytosol. Pantothenate kinase (EC 2.7.1.33), encoded by WP_079219299.1.
- D-4'-Phosphopantothenate + CTP + L-Cysteine -> N-((R)-4-Phosphopantothenoyl)-L-cysteine + CMP + H+ + Diphosphate in the cytosol. Phosphopantothenate-cysteine ligase (EC 6.3.2.5), encoded by WP_079215844.1.
- N-((R)-4-Phosphopantothenoyl)-L-cysteine + H+ -> CO2 + Pantetheine 4'-phosphate in the cytosol. Phosphopantothenoylcysteine decarboxylase (EC 4.1.1.36), encoded by WP_079215844.1.
- ATP + H+ + Pantetheine 4'-phosphate -> Dephospho-CoA + Diphosphate in the cytosol. Pantetheine-phosphate adenylyltransferase (EC 2.7.7.3), encoded by WP_079218081.1.
- ATP + Dephospho-CoA -> ADP + Coenzyme A + H+ in the cytosol. Dephospho-CoA kinase (EC 2.7.1.24), encoded by WP_079217096.1.
- L-Aspartate + Ubiquinone-8 -> H+ + Iminoaspartate + Ubiquinol-8 in the cytosol. L-aspartate oxidase, encoded by WP_079215074.1.
- L-Aspartate + Fumarate -> H+ + Iminoaspartate + Succinate in the cytosol. L-aspartate oxidase (EC 1.5.99), encoded by WP_079215074.1.
- L-Aspartate + O2 -> H+ + Hydrogen peroxide + Iminoaspartate in the cytosol. L-aspartate oxidase (EC 1.4.3.16), encoded by WP_079215074.1.
- L-Cysteine + Dethiobiotin -> L-Alanine + Biotin + 2 H+ in the cytosol. Biotin synthase (ala-L producing), encoded by WP_079214912.1.
- S-Adenosyl-L-methionine + Dethiobiotin + Sulfur -> Biotin + 5'-Deoxyadenosine + H+ + L-Methionine in the cytosol. Biotin synthase (EC 2.8.1.6), encoded by WP_079214912.1.
- ATP + Cobinamide + H+ <-> Adenosyl cobinamide + Inorganic triphosphate in the cytosol. Cobinamide adenyltransferase (EC 2.5.1.17), encoded by WP_079214719.1.
- ATP + Cob(I)alamin + H+ <-> Adenosylcobalamin + Inorganic triphosphate in the cytosol. Cob(I)alamin adenosyltransferase (EC 2.5.1.17), encoded by WP_079214719.1.
- ATP + Cobinamide + H2O -> Adenosyl cobinamide + Phosphate + Diphosphate in the cytosol. Cobinamide adenyltransferase, encoded by WP_079214719.1.
- ATP + Cob(I)alamin + H2O -> Adenosylcobalamin + Phosphate + Diphosphate in the cytosol. Cob(I)alamin adenosyltransferase (EC 2.5.1.17), encoded by WP_079214719.1.
- Chorismate -> 4-Hydroxybenzoate + Pyruvate in the cytosol. Chorismate pyruvate lyase (EC 4.1.3.40), encoded by WP_079217048.1.
- GTP + H2O -> Cyclic pyranopterin monophosphate + Diphosphate in the cytosol. Cyclic pyranopterin monophosphate synthase (EC 4.1.99.18), encoded by WP_079215390.1 and WP_079216755.1.
- D-Ribulose 5-phosphate -> 3,4-dihydroxy-2-butanone 4-phosphate + Formate + H+ in the cytosol. 3,4-Dihydroxy-2-butanone-4-phosphate synthase (EC 4.1.99.12), encoded by WP_079218570.1.
- 4-(1-D-Ribitylamino)-5-aminouracil + 3,4-dihydroxy-2-butanone 4-phosphate -> 6,7-Dimethyl-8-(1-D-ribityl)lumazine + 2 H2O + Phosphate in the cytosol. Riboflavin synthase (EC 2.5.1.78), encoded by WP_079218571.1.
- 2 6,7-Dimethyl-8-(1-D-ribityl)lumazine -> 4-(1-D-Ribitylamino)-5-aminouracil + Riboflavin in the cytosol. Riboflavin synthase (EC 2.5.1.9), encoded by WP_079215316.1 or WP_079218526.1.
- ATP + Riboflavin -> ADP + FMN + H+ in the cytosol. Riboflavin kinase (EC 2.7.1.26), encoded by WP_079215841.1 or WP_079217005.1.
- ATP + FMN + H+ -> Flavin adenine dinucleotide oxidized + Diphosphate in the cytosol. FMN adenylyltransferase (EC 2.7.7.2), encoded by WP_079215841.1.
- FMN + H+ + Nicotinamide adenine dinucleotide - reduced -> Reduced FMN + Nicotinamide adenine dinucleotide in the cytosol. FMN reductase (EC 1.5.1.42), encoded by WP_079214286.1 or WP_079216877.1.
- FMN + H+ + Nicotinamide adenine dinucleotide phosphate - reduced -> Reduced FMN + Nicotinamide adenine dinucleotide phosphate in the cytosol. FMN reductase (EC 1.5.1.39), encoded by WP_079214286.1.
- D-Erythrose 4-phosphate + H2O + Nicotinamide adenine dinucleotide <-> 4-Phospho-D-erythronate + 2 H+ + Nicotinamide adenine dinucleotide - reduced in the cytosol. Erythrose 4-phosphate dehydrogenase (EC 1.2.1.72), no gene assigned.
- 4-Phospho-D-erythronate + Nicotinamide adenine dinucleotide <-> H+ + Nicotinamide adenine dinucleotide - reduced + 2-Oxo-3-hydroxy-4-phosphobutanoate in the cytosol. Erythronate 4-phosphate (4per) dehydrogenase (EC 1.1.1.290), encoded by WP_079215765.1.
- Flavin adenine dinucleotide oxidized + H+ + Nicotinamide adenine dinucleotide - reduced -> Flavin adenine dinucleotide reduced + Nicotinamide adenine dinucleotide in the cytosol. FAD reductase (EC 1.5.1.45), encoded by WP_079217338.1.
- ATP + GDP -> AMP + H+ + Guanosine 3',5'-bis(diphosphate) in the cytosol. GDP diphosphokinase (EC 2.7.6.5), encoded by WP_079215173.1 or WP_079215310.1.
- H2O + Guanosine 3',5'-bis(diphosphate) -> GDP + Diphosphate in the cytosol. Guanosine-3',5'-bis(diphosphate) 3'-diphosphatase (EC 3.1.7.2), encoded by WP_079215173.1.
- Reduced glutathione + H2O -> Cys-Gly + L-Glutamate in the periplasm. Glutathione hydralase (periplasmic) (EC 3.4.19, 3.4.19.13), encoded by WP_079216310.1.
- GTP + H2O -> 2-Amino-4-hydroxy-6-(erythro-1,2,3-trihydroxypropyl)dihydropteridine triphosphate + Formate + H+ in the cytosol. GTP cyclohydrolase I (EC 3.5.4.16), encoded by WP_079219255.1.
- 2-Amino-4-hydroxy-6-(erythro-1,2,3-trihydroxypropyl)dihydropteridine triphosphate + H2O -> Dihydroneopterin monophosphate + H+ + Diphosphate in the cytosol. Dihydroneopterin triphosphate pyrophosphatase (EC 3.6.1.67), encoded by WP_079214225.1 or WP_079214248.1 or WP_079214412.1 or WP_079216936.1 or WP_079217071.1 or WP_079217099.1 or WP_079218019.1 or WP_079218396.1 or WP_079219233.1.
- Dihydroneopterin monophosphate + H2O -> Dihydroneopterin + Phosphate in the cytosol. Dihydroneopterin monophosphate dephosphorylase (EC 3.6.1.-), encoded by WP_079214225.1 or WP_079214248.1 or WP_079216936.1 or WP_079217071.1.
- Dihydroneopterin <-> 6-hydroxymethyl dihydropterin + Glycolaldehyde in the cytosol. Dihydroneopterin aldolase reversible (EC 4.1.2.25), no gene assigned.
- 6-hydroxymethyl dihydropterin + ATP -> 6-hydroxymethyl-dihydropterin pyrophosphate + AMP + H+ in the cytosol. 6-hydroxymethyl-dihydropterin pyrophosphokinase (EC 2.7.6.3), encoded by WP_079216793.1.
- GTP + 3 H2O -> 2,5-Diamino-6-(ribosylamino)-4-(3H)-pyrimidinone 5'-phosphate + Formate + 2 H+ + Diphosphate in the cytosol. GTP cyclohydrolase II (25drapp) (EC 3.5.4.25), encoded by WP_079218570.1.
- 2,5-Diamino-6-(ribosylamino)-4-(3H)-pyrimidinone 5'-phosphate + H+ + H2O -> 5-Amino-6-(5'-phosphoribosylamino)uracil + Ammonium in the cytosol. Diaminohydroxyphosphoribosylaminopryrimidine deaminase (25drapp) (EC 3.5.4.26), encoded by WP_079218527.1.
- 5-Amino-6-(5'-phosphoribosylamino)uracil + H+ + Nicotinamide adenine dinucleotide phosphate - reduced -> 5-Amino-6-(5'-phosphoribitylamino)uracil + Nicotinamide adenine dinucleotide phosphate in the cytosol. 5-amino-6-(5-phosphoribosylamino)uracil reductase (EC 1.1.1.193), encoded by WP_079218527.1.
- 5-Amino-6-(5'-phosphoribitylamino)uracil + H2O -> 4-(1-D-Ribitylamino)-5-aminouracil + Phosphate in the cytosol. Pyrimidine phosphatase (EC 3.1.3.-), no gene assigned.
- ATP + GTP -> AMP + Guanosine 3'-diphosphate 5'-triphosphate + H+ in the cytosol. GTP diphosphokinase (EC 2.7.6.5), encoded by WP_079215310.1.
- Guanosine 3'-diphosphate 5'-triphosphate + H2O -> GTP + Diphosphate in the cytosol. Guanosine 3'-diphosphate 5'-triphosphate 3'-diphosphatase (EC 3.1.7.2), encoded by WP_079215173.1.
- Guanosine 3'-diphosphate 5'-triphosphate + H2O -> H+ + Phosphate + Guanosine 3',5'-bis(diphosphate) in the cytosol. Guanosine-5'-triphosphate,3'-diphosphate diphosphatase (EC 3.6.1.40), encoded by WP_079215383.1.
- 4-Amino-5-hydroxymethyl-2-methylpyrimidine + ATP -> 4-Amino-2-methyl-5-phosphomethylpyrimidine + ADP + H+ in the cytosol. Hydroxymethylpyrimidine kinase (ATP) (EC 2.7.1.49), encoded by WP_079217015.1 or WP_079217016.1.
- Chorismate <-> Isochorismate in the cytosol. Isochorismate synthase (EC 5.4.4.2), no gene assigned.
- H+ + Octanoyl-ACP (n-C8:0ACP) -> Acyl carrier protein + Octanoate (protein bound) in the cytosol. Lipoyl(octanoyl) transferase, encoded by WP_079217445.1.
- 3-Methyl-2-oxobutanoate + H2O + 5,10-Methylenetetrahydrofolate -> 2-Dehydropantoate + 5,6,7,8-Tetrahydrofolate in the cytosol. 3-methyl-2-oxobutanoate hydroxymethyltransferase (EC 2.1.2.11), encoded by WP_079216812.1.
- 2-Dehydropantoate + H+ + Nicotinamide adenine dinucleotide phosphate - reduced -> Nicotinamide adenine dinucleotide phosphate + (R)-Pantoate in the cytosol. 2-dehydropantoate 2-reductase (EC 1.1.1.169), encoded by WP_079215439.1.
- H2O + Nicotinamide adenine dinucleotide -> AMP + 2 H+ + NMN in the cytosol. NAD diphosphatase (EC 3.6.1.9), encoded by WP_079214211.1 or WP_079215138.1.
- ATP + H+ + NMN -> Nicotinamide adenine dinucleotide + Diphosphate in the cytosol. Nicotinamide-nucleotide adenylyltransferase (EC 2.7.7.18), encoded by WP_079218607.1.
- ATP + Nicotinamide adenine dinucleotide -> ADP + H+ + Nicotinamide adenine dinucleotide phosphate in the cytosol. NAD kinase (EC 2.7.1.23), encoded by WP_079216818.1.
- H2O + Nicotinamide adenine dinucleotide -> ADPribose + H+ + Nicotinamide in the cytosol. NAD nucleosidase (EC 3.5.1.-), no gene assigned.
- H2O + Nicotinamide -> Nicotinate + Ammonium in the cytosol. Nicotinamidase (EC 3.5.1.19), encoded by WP_079215837.1 or WP_079217637.1 or WP_079217799.1.
- ATP + H2O + Nicotinate + 5-Phospho-alpha-D-ribose 1-diphosphate -> ADP + Nicotinate D-ribonucleotide + Phosphate + Diphosphate in the cytosol. Nicotinic acid mononucleotide pyrophosphorylase (EC 6.3.4.21), encoded by WP_079214268.1.
- ATP + Deamino-NAD+ + Ammonium -> AMP + H+ + Nicotinamide adenine dinucleotide + Diphosphate in the cytosol. NAD synthase (nh3) (EC 6.3.1.5), encoded by WP_079219205.1.
- ATP + Pyridoxal -> ADP + H+ + Pyridoxal 5'-phosphate in the cytosol. Pyridoxal kinase (EC 2.7.1.35), no gene assigned.
- ATP + N Ribosylnicotinamide C11H15N2O5 -> ADP + H+ + NMN in the cytosol. Ribosylnicotinamide kinase (EC 2.7.1.22), encoded by WP_079217134.1.
- 2-Succinyl-6-hydroxy-2,4-cyclohexadiene-1-carboxylate -> H2O + O-Succinylbenzoate in the cytosol. O-succinylbenzoate-CoA synthase (EC 4.2.1.113), no gene assigned.
- ATP + Coenzyme A + O-Succinylbenzoate -> AMP + Diphosphate + O-Succinylbenzoyl-CoA in the cytosol. O-succinylbenzoate-CoA ligase (EC 6.2.1.26), encoded by WP_079219326.1.
- H+ + O-Succinylbenzoyl-CoA -> 1,4-dihydroxy-2-napthoyl-CoA + H2O in the cytosol. 1,4-dihydroxy-2-napthoyl-CoA synthase, no gene assigned.
- 1,4-dihydroxy-2-napthoyl-CoA + H2O -> Coenzyme A + 1,4-Dihydroxy-2-naphthoate + H+ in the cytosol. 1,4-dihydroxy-2-napthoyl-CoA thioesterase, encoded by WP_079216097.1.
- S-Adenosyl-L-methionine + Nicotinamide adenine dinucleotide phosphate - reduced + L-Tyrosine -> P-Cresol + 5'-Deoxyadenosine + Dehydroglycine + H+ + L-Methionine + Nicotinamide adenine dinucleotide phosphate in the cytosol. Tyrosine lyase (EC 4.1.99.19), encoded by WP_079217017.1.

Subsystem: Cofactor and Prosthetic Group Biosynthesis